Phospholipid metabolism in Schaalia georgiae F0490

Class: Lipid metabolism. Proteins placed by automatic annotation (unreviewed entries).

Other members. Genes: pgsA (HMPREF1317_0689, J0NW92)
